# Mannose Metabolism (PW685192)

Organism: Ureibacillus thermosphaericus str. Thermo-BF
Category: Metabolic
Propagated by homology from PW000822

## Description
Escherichia coli can utilize D-mannose for its sole carbon and energy source. Alpha-D-mannose is introduced into the cytoplasm through a mannose PTS permease. A phosphotransferase system (PTS) takes up mannose producing D-mannose-6-phosphate which is then converted to D-fructose-6-phosphate via an isomerase. D-fructose-6-phosphate is an intermediate of glycolysis and can enter the pathways of metabolism. The first two enzymes in the pathway catalyze isomerizations that interconvert phosphorylated aldohexoses (β-D-glucose-6-phosphate, D-mannose-6-phosphate) and phosphorylated ketohexoses (D-fructose-6-phosphate). The reaction catalyzed by mannose-6-phosphate isomerase that produces D-mannose-6-phosphate is the first committed step in the biosynthesis of the activated mannose donor GDP-α-D-mannose. D-mannose-6-phosphate is then converted to GDP-D-mannose by the interaction of phosphomannomutase and mannose-1-phosphate guanylyltransferase. GDP-D-mannose produces GDP-L-fucose beginning with the dehydration to GDP-4-dehydro-6-deoxy-D-mannose. GDP-fucose is synthesized by a two step epimerase and reductase of GDP-4-dehydro-6-deoxy-D-mannose. L-fucose then enters the colanic acid building blocks biosynthesis pathway.

## Compounds and other labels in the diagram
D-Mannose 1-phosphate; GDP-4-Dehydro-6-deoxy-D-mannose; GDP-L-fucose; Guanosine diphosphate mannose; Guanosine triphosphate; Hydrogen Ion; NADP; NADPH; Pyrophosphate; Water; α-D-mannose; α-D-Mannose 6-phosphate; β-D-fructofuranose 6-phosphate